A KEGG organism pathway
Organism: Ensifer canadensis (Prokaryotes > Bacteria > Alphaproteobacteria > Ensifer)
Projected from a reference pathway through KEGG orthologs, so not all of it need apply to this organism.

Reaction sequence 1
1. beta-D-Glucose 6-phosphate => D-Glucono-1,5-lactone 6-phosphate. beta-D-Glucose 6-phosphate + NADP+ <=> D-Glucono-1,5-lactone 6-phosphate + NADPH + H+ (R02736, EC 1.1.1.363, 1.1.1.49). Catalysed by glucose-6-phosphate 1-dehydrogenase: zwf (J3R84_01710). Alternatively: beta-D-Glucose 6-phosphate + NAD+ <=> D-Glucono-1,5-lactone 6-phosphate + NADH + H+ (R10907, EC 1.1.1.363). Catalysed by glucose-6-phosphate 1-dehydrogenase: zwf.
2. D-Glucono-1,5-lactone 6-phosphate => 6-Phospho-D-gluconate. D-Glucono-1,5-lactone 6-phosphate + H2O <=> 6-Phospho-D-gluconate (R02035, EC 3.1.1.31). Catalysed by 6-phosphogluconolactonase: pgl (J3R84_01705).
3. 6-Phospho-D-gluconate => D-Ribulose 5-phosphate. 6-Phospho-D-gluconate + NADP+ <=> D-Ribulose 5-phosphate + CO2 + NADPH + H+ (R01528, EC 1.1.1.44). Catalysed by 6-phosphogluconate dehydrogenase: gndA (J3R84_08695). Alternatively: 6-Phospho-D-gluconate + NAD+ <=> D-Ribulose 5-phosphate + CO2 + NADH + H+ (R10221, EC 1.1.1.343). Catalysed by 6-phosphogluconate dehydrogenase: gndA.
4. D-Ribulose 5-phosphate <=> D-Xylulose 5-phosphate (R01529, EC 5.1.3.1). Catalysed by ribulose-phosphate 3-epimerase: rpe (J3R84_07685).
5. From the product of step 3: D-Ribulose 5-phosphate <=> D-Ribose 5-phosphate. D-Ribose 5-phosphate <=> D-Ribulose 5-phosphate (R01056, EC 5.3.1.6). Catalysed by ribose 5-phosphate isomerase A: rpiA (J3R84_08200).
6. D-Ribose 5-phosphate + D-Xylulose 5-phosphate <=> Sedoheptulose 7-phosphate + D-Glyceraldehyde 3-phosphate. Sedoheptulose 7-phosphate + D-Glyceraldehyde 3-phosphate <=> D-Ribose 5-phosphate + D-Xylulose 5-phosphate (R01641, EC 2.2.1.1). Catalysed by transketolase: tkt (J3R84_14825), J3R84_20815, J3R84_20820.
7. Sedoheptulose 7-phosphate + D-Glyceraldehyde 3-phosphate <=> D-Erythrose 4-phosphate + D-Fructose 6-phosphate (R08575, EC 2.2.1.2). Catalysed by transaldolase: fsa (J3R84_16485).
8. D-Erythrose 4-phosphate + D-Xylulose 5-phosphate <=> D-Fructose 6-phosphate + D-Glyceraldehyde 3-phosphate. D-Fructose 6-phosphate + D-Glyceraldehyde 3-phosphate <=> D-Erythrose 4-phosphate + D-Xylulose 5-phosphate (R01067, EC 2.2.1.1). Catalysed by transketolase: tkt, J3R84_20815, J3R84_20820.
9. D-Fructose 6-phosphate <=> alpha-D-Glucose 6-phosphate. alpha-D-Glucose 6-phosphate <=> D-Fructose 6-phosphate (R13199, EC 5.3.1.9). Catalysed by glucose-6-phosphate isomerase: pgi (J3R84_00595).
10. alpha-D-Glucose 6-phosphate <=> beta-D-Glucose 6-phosphate (R02739, EC 5.3.1.9). Catalysed by glucose-6-phosphate isomerase: pgi.

Reaction sequence 2
1. beta-D-Glucose 6-phosphate => D-Glucono-1,5-lactone 6-phosphate. Reaction R02736 (zwf), as in step 1 of reaction sequence 1.
2. D-Glucono-1,5-lactone 6-phosphate => 6-Phospho-D-gluconate. Reaction R02035 (pgl), as in step 2 of reaction sequence 1.
3. 6-Phospho-D-gluconate => 2-Dehydro-3-deoxy-6-phospho-D-gluconate. 6-Phospho-D-gluconate <=> 2-Dehydro-3-deoxy-6-phospho-D-gluconate + H2O (R02036, EC 4.2.1.12). Catalysed by phosphogluconate dehydratase: edd (J3R84_01700).
4. 2-Dehydro-3-deoxy-6-phospho-D-gluconate <=> D-Glyceraldehyde 3-phosphate + Pyruvate (R05605, EC 4.1.2.14). Catalysed by 2-dehydro-3-deoxyphosphogluconate aldolase / (4S)-4-hydroxy-2-oxoglutarate aldolase: J3R84_15525.

Further reactions
  D-Fructose 1,6-bisphosphate <=> D-Glyceraldehyde 3-phosphate. D-Fructose 1,6-bisphosphate <=> Glycerone phosphate + D-Glyceraldehyde 3-phosphate (R01068, EC 4.1.2.13). Catalysed by fructose-bisphosphate aldolase, class I: J3R84_14845; fructose-bisphosphate aldolase, class II: fba (J3R84_25265).
  D-Ribose 5-phosphate <=> 5-Phospho-alpha-D-ribose 1-diphosphate. ATP + D-Ribose 5-phosphate <=> AMP + 5-Phospho-alpha-D-ribose 1-diphosphate (R01049, EC 2.7.6.1). Catalysed by ribose-phosphate pyrophosphokinase: J3R84_09985, J3R84_12160.
  2-Dehydro-3-deoxy-D-gluconate => 2-Dehydro-3-deoxy-6-phospho-D-gluconate. ATP + 2-Dehydro-3-deoxy-D-gluconate <=> ADP + 2-Dehydro-3-deoxy-6-phospho-D-gluconate (R01541, EC 2.7.1.45). Catalysed by 2-dehydro-3-deoxygluconokinase: J3R84_12535.
  D-Xylulose 5-phosphate => D-Glyceraldehyde 3-phosphate. D-Xylulose 5-phosphate + Orthophosphate <=> Acetyl phosphate + D-Glyceraldehyde 3-phosphate + H2O (R01621, EC 4.1.2.9). Catalysed by xylulose-5-phosphate/fructose-6-phosphate phosphoketolase: J3R84_27820.
  D-Fructose 6-phosphate <=> D-Fructose 1,6-bisphosphate. Diphosphate + D-Fructose 6-phosphate <=> Orthophosphate + D-Fructose 1,6-bisphosphate (R00764, EC 2.7.1.90). Catalysed by diphosphate-dependent phosphofructokinase: J3R84_11185.
  alpha-D-Glucose 6-phosphate <=> beta-D-Fructose 6-phosphate (R02740, EC 5.3.1.9). Catalysed by glucose-6-phosphate isomerase: pgi.
  D-Gluconic acid => 6-Phospho-D-gluconate. ATP + D-Gluconic acid <=> ADP + 6-Phospho-D-gluconate (R01737, EC 2.7.1.12). Catalysed by gluconokinase: J3R84_26570.
  D-Glycerate => 2-Phospho-D-glycerate. D-Glycerate + ATP <=> 2-Phospho-D-glycerate + ADP (R08572, EC 2.7.1.165). Catalysed by glycerate 2-kinase: J3R84_17425, J3R84_25840.
  D-Glucono-1,5-lactone => D-Gluconic acid. D-Glucono-1,5-lactone + H2O <=> D-Gluconic acid (R01519, EC 3.1.1.17). Catalysed by gluconolactonase: J3R84_31530.
  D-Ribose <=> D-Ribose 5-phosphate. ATP + D-Ribose <=> ADP + D-Ribose 5-phosphate (R01051, EC 2.7.1.15). Catalysed by ribokinase: J3R84_00285, rbsK (J3R84_25590), J3R84_34265.
  alpha-D-Ribose 1-phosphate <=> D-Ribose 5-phosphate (R01057, EC 5.4.2.2, 5.4.2.7). Catalysed by phosphoglucomutase: J3R84_15310; phosphopentomutase: J3R84_18140.
  2-Deoxy-D-ribose 1-phosphate <=> 2-Deoxy-D-ribose 5-phosphate (R02749, EC 5.4.2.7). Catalysed by phosphopentomutase: J3R84_18140.
  2-Deoxy-D-ribose 5-phosphate <=> D-Glyceraldehyde 3-phosphate. 2-Deoxy-D-ribose 5-phosphate <=> D-Glyceraldehyde 3-phosphate + Acetaldehyde (R01066, EC 4.1.2.4). Catalysed by deoxyribose-phosphate aldolase: deoC (J3R84_25605).
  Deoxyribose <=> 2-Deoxy-D-ribose 5-phosphate. 2-Deoxy-D-ribose 5-phosphate + ADP <=> Deoxyribose + ATP (R02750, EC 2.7.1.15). Catalysed by ribokinase: J3R84_00285, rbsK, J3R84_34265.
  D-Glucose => D-Glucono-1,5-lactone. D-Glucose + Ubiquinone <=> D-Glucono-1,5-lactone + Ubiquinol (R06620, EC 1.1.5.2). Catalysed by quinoprotein glucose dehydrogenase: J3R84_03390.
  D-Ribose 1,5-bisphosphate => 5-Phospho-alpha-D-ribose 1-diphosphate. D-Ribose 1,5-bisphosphate + ATP <=> 5-Phospho-alpha-D-ribose 1-diphosphate + ADP (R06836, EC 2.7.4.23). Catalysed by ribose 1,5-bisphosphokinase: phnN (J3R84_25360).

Name of this pathway: Pentose phosphate pathway - Ensifer canadensis
KEGG pathway ecaa00030
Class: Metabolism > Carbohydrate metabolism

Modules complete in this genome
  Pentose phosphate pathway (Pentose phosphate cycle) (M00004)
  PRPP biosynthesis, ribose-5P => PRPP (M00005)
  Pentose phosphate pathway, oxidative phase, glucose-6P => ribulose-5P (M00006)
  Pentose phosphate pathway, non-oxidative phase, fructose-6P => ribose-5P (M00007)
  Entner-Doudoroff pathway, glucose-6P => glyceraldehyde-3P + pyruvate (M00008)
